Porphyrin metabolism - Oxyplasma meridianum
KEGG pathway omr00860
Organism: Oxyplasma meridianum (Prokaryotes > Archaea > Thermoplasmatota > Oxyplasma)
Projected from a reference pathway through KEGG orthologs, so not all of it need apply to this organism.
Only part of this genome's gene assignments is listed here.
Class: Metabolism > Metabolism of cofactors and vitamins

Porphyrins are a group of chemical compounds with the backbone ring structure consisting of four linked pyrrole units. Metal complexes of porphyrins, as well as those of corrinoids with the one-carbon shorter ring structure, play important biological roles. They include iron-containing heme, magnesium-containing chlorophyll, nickel-containing coenzyme F430 and cobalt-containing cobamide (such as vitamin B12 coenzyme) as shown in this map.

## Heme biosynthesis, plants and bacteria, glutamate => heme (module M00121, partly present)
(1) L-Glutamate => L-Glutamyl-tRNA(Glu). Reaction R05578.
(2) L-Glutamyl-tRNA(Glu) => (S)-4-Amino-5-oxopentanoate. L-Glutamyl-tRNA(Glu) + NADPH + H+ <=> (S)-4-Amino-5-oxopentanoate + tRNA(Glu) + NADP+ (R04109, EC 1.2.1.70). Catalysed by glutamyl-tRNA reductase: hemA (OXIME_001126).
(3) (S)-4-Amino-5-oxopentanoate => 5-Aminolevulinate. 5-Aminolevulinate <=> (S)-4-Amino-5-oxopentanoate (R02272, EC 5.4.3.8). Catalysed by glutamate-1-semialdehyde 2,1-aminomutase: hemL (OXIME_001125).
(4) 5-Aminolevulinate => Porphobilinogen. 2 5-Aminolevulinate <=> Porphobilinogen + 2 H2O (R00036, EC 4.2.1.24). Catalysed by porphobilinogen synthase: hemB (OXIME_001140).
(5) Porphobilinogen => Hydroxymethylbilane. 4 Porphobilinogen + H2O <=> Hydroxymethylbilane + 4 Ammonia (R00084, EC 2.5.1.61). Catalysed by hydroxymethylbilane synthase: hemC (OXIME_000221).
(6) Hydroxymethylbilane => Uroporphyrinogen III. Reaction R03165.
(7) Uroporphyrinogen III => Coproporphyrinogen III. Uroporphyrinogen III <=> Coproporphyrinogen III + 4 CO2 (R03197, EC 4.1.1.37). Catalysed by uroporphyrinogen decarboxylase: hemE (OXIME_000454).
(8) Coproporphyrinogen III => Protoporphyrinogen IX. Reaction R03220 or R06895.
(9) Protoporphyrinogen IX => Protoporphyrin. Reaction R03222 or R09489 or R12605.
(10) Protoporphyrin => Heme. Protoporphyrin + Fe2+ <=> Heme + 2 H+ (R00310, EC 4.98.1.1). Catalysed by protoporphyrin/coproporphyrin ferrochelatase: hemH (OXIME_000455).

## Further reactions
* Adenosyl cobyrinate hexaamide => Adenosyl cobinamide. ATP + Adenosyl cobyrinate hexaamide + (R)-1-Aminopropan-2-ol <=> ADP + Orthophosphate + Adenosyl cobinamide (R07302, EC 6.3.1.10). Catalysed by adenosylcobinamide-phosphate synthase: OXIME_000061.
* Adenosyl cobyrinate hexaamide => Adenosyl cobinamide phosphate. Adenosyl cobyrinate hexaamide + D-1-Aminopropan-2-ol O-phosphate + ATP <=> Adenosyl cobinamide phosphate + ADP + Orthophosphate (R06529, EC 6.3.1.10). Catalysed by adenosylcobinamide-phosphate synthase: OXIME_000061.
* Adenosine-GDP-cobinamide + alpha-Ribazole => Cobamide coenzyme. Cobamide coenzyme + GMP <=> Adenosine-GDP-cobinamide + alpha-Ribazole (R05223, EC 2.7.8.26). Catalysed by adenosylcobinamide-GDP ribazoletransferase: cobS (OXIME_000959).
* Coproporphyrin III => Fe-coproporphyrin III. Fe-coproporphyrin III + 2 H+ <=> Coproporphyrin III + Fe2+ (R11329, EC 4.99.1.9). Catalysed by protoporphyrin/coproporphyrin ferrochelatase: hemH.
* Uroporphyrinogen I => Coproporphyrinogen I. Uroporphyrinogen I <=> Coproporphyrinogen I + 4 CO2 (R04972, EC 4.1.1.37). Catalysed by uroporphyrinogen decarboxylase: hemE.
* Heme => Heme O. Heme + H2O + trans,trans-Farnesyl diphosphate <=> Heme O + Diphosphate (R07411, EC 2.5.1.141). Catalysed by heme o synthase: cyoE (OXIME_000995).
